NADH dehydrogenase in Dongshaea marina DM2

Genome GCF_003072645.1 (Gammaproteobacteria); 14 of 15 orthologous groups present.

- NuoB, NADH:ubiquinone oxidoreductase 20 kD subunit (chain B) or related Fe-S oxidoreductase (COG0377; EC 7.1.1.2): DB847_RS15320 (WP_234418629.1, 164 aa)
  a ubiquinone + NADH + 5 H(+)(in) = a ubiquinol + NAD(+) + 4 H(+)(out)
- NuoD, NADH:ubiquinone oxidoreductase 49 kD subunit (chain D) (COG0649; EC 7.1.1.2): DB847_RS15325 (WP_199911586.1, 568 aa)
  a ubiquinone + NADH + 5 H(+)(in) = a ubiquinol + NAD(+) + 4 H(+)(out)
- NuoK, NADH:ubiquinone oxidoreductase subunit 11 or 4L (chain K) (COG0713; EC 7.1.1.2): DB847_RS15360 (WP_108651490.1, 108 aa)
  a ubiquinone + NADH + 5 H(+)(in) = a ubiquinol + NAD(+) + 4 H(+)(out)
- NuoA, NADH:ubiquinone oxidoreductase subunit 3 (chain A) (COG0838; EC 7.1.1.2): DB847_RS15315 (WP_108651481.1, 126 aa)
  a ubiquinone + NADH + 5 H(+)(in) = a ubiquinol + NAD(+) + 4 H(+)(out)
- NuoJ, NADH:ubiquinone oxidoreductase subunit 6 (chain J) (COG0839; EC 7.1.1.2): DB847_RS15355 (WP_108651489.1, 170 aa)
  a ubiquinone + NADH + 5 H(+)(in) = a ubiquinol + NAD(+) + 4 H(+)(out)
- NuoC, NADH:ubiquinone oxidoreductase 27 kD subunit (chain C) (COG0852; EC 7.1.1.2): DB847_RS15325 (WP_199911586.1, 568 aa)
  a ubiquinone + NADH + 5 H(+)(in) = a ubiquinol + NAD(+) + 4 H(+)(out)
- NuoH, NADH:ubiquinone oxidoreductase subunit 1 (chain H) (COG1005; EC 7.1.1.2): DB847_RS15345 (WP_108651487.1, 327 aa)
  a ubiquinone + NADH + 5 H(+)(in) = a ubiquinol + NAD(+) + 4 H(+)(out)
- NuoN, NADH:ubiquinone oxidoreductase subunit 2 (chain N) (COG1007; EC 7.1.1.2): DB847_RS15375 (WP_108651493.1, 485 aa)
  a ubiquinone + NADH + 5 H(+)(in) = a ubiquinol + NAD(+) + 4 H(+)(out)
- NuoM, NADH:ubiquinone oxidoreductase subunit 4 (chain M) (COG1008; EC 7.1.1.2): DB847_RS15370 (WP_108651492.1, 481 aa)
  a ubiquinone + NADH + 5 H(+)(in) = a ubiquinol + NAD(+) + 4 H(+)(out)
- NuoL, Membrane H+-translocase/NADH:ubiquinone oxidoreductase subunit 5 (chain L)/Multisubunit Na+/H+ antiporter, MnhA subunit (COG1009; EC 7.1.1.2): DB847_RS15365 (WP_108651491.1, 617 aa)
  a ubiquinone + NADH + 5 H(+)(in) = a ubiquinol + NAD(+) + 4 H(+)(out)
- NuoG, NADH dehydrogenase/NADH:ubiquinone oxidoreductase 75 kD subunit (chain G) (COG1034; EC 7.1.1.2): DB847_RS15340 (WP_108651486.1, 776 aa)
  a ubiquinone + NADH + 5 H(+)(in) = a ubiquinol + NAD(+) + 4 H(+)(out)
- NuoI, Formate hydrogenlyase subunit 6/NADH:ubiquinone oxidoreductase 23 kD subunit (chain I) (COG1143; EC 7.1.1.2): DB847_RS03425 (WP_108649455.1, 182 aa), DB847_RS12880 (WP_199911859.1, 1188 aa), DB847_RS14965 (WP_108651421.1, 1177 aa), DB847_RS15350 (WP_108651488.1, 178 aa)
  a ubiquinone + NADH + 5 H(+)(in) = a ubiquinol + NAD(+) + 4 H(+)(out)
- NuoF, NADH:ubiquinone oxidoreductase, NADH-binding 51 kD subunit (chain F) (COG1894; EC 7.1.1.2): DB847_RS15335 (WP_108651485.1, 422 aa)
  a ubiquinone + NADH + 5 H(+)(in) = a ubiquinol + NAD(+) + 4 H(+)(out)
- NuoE, NADH:ubiquinone oxidoreductase 24 kD subunit (chain E) (COG1905; EC 7.1.1.2): DB847_RS15330 (WP_108651484.1, 183 aa)
  a ubiquinone + NADH + 5 H(+)(in) = a ubiquinol + NAD(+) + 4 H(+)(out)
Not found in this genome: NDUFA12 (COG3761)
